A KEGG organism pathway
Organism: Staphylococcus taiwanensis (Prokaryotes > Bacteria > Bacilli > Staphylococcus)
Genes are placed on KEGG's reference pathway by orthology. The organism may not use every step.

[Reactions]
- D-Ornithine <=> 5-Amino-2-oxopentanoic acid. D-Ornithine + 2-Oxo acid <=> 5-Amino-2-oxopentanoic acid + D-Amino acid (R02459, EC 2.6.1.21). Catalysed by D-alanine transaminase: dat (HYI43_05415).
- D-Arginine <=> 5-Guanidino-2-oxopentanoate. D-Arginine + 2-Oxo acid <=> 5-Guanidino-2-oxopentanoate + D-Amino acid (R02924, EC 2.6.1.21). Catalysed by D-alanine transaminase: dat.
- L-Alanine <=> D-Alanine (R00401, EC 5.1.1.1). Catalysed by alanine racemase: alr (HYI43_04565), HYI43_07020.
- D-Alanine <=> Pyruvate. D-Alanine + 2-Oxoglutarate <=> Pyruvate + D-Glutamate (R01148, EC 2.6.1.21). Catalysed by D-alanine transaminase: dat.
- D-Alanine => D-Alanyl-D-alanine. ATP + 2 D-Alanine <=> ADP + Orthophosphate + D-Alanyl-D-alanine (R01150, EC 6.3.2.4). Catalysed by D-alanine-D-alanine ligase: HYI43_04530.
- D-Alanine <=> Pyruvate. D-Amino acid + Pyruvate <=> 2-Oxo acid + D-Alanine (R01344, EC 2.6.1.21). Catalysed by D-alanine transaminase: dat.
- D-Alanine => O-D-Alanyl-poly(ribitol phosphate). ATP + D-Alanine + Poly(ribitol phosphate) <=> AMP + Diphosphate + O-D-Alanyl-poly(ribitol phosphate) (R02718, EC 6.1.1.13). Catalysed by D-alanine--poly(phosphoribitol) ligase subunit 1: HYI43_09460; D-alanine--poly(phosphoribitol) ligase subunit 2: dltC (HYI43_09450).
- D-Glutamine => D-Glutamate. D-Glutamine + H2O <=> D-Glutamate + Ammonia (R01579, EC 3.5.1.2). Catalysed by phosphoribosylformylglycinamidine synthase subunit PurQ / glutaminase: purQ (HYI43_08865).
- D-Glutamate => UDP-N-acetylmuramoyl-L-alanyl-D-glutamate. ATP + UDP-N-acetylmuramoyl-L-alanine + D-Glutamate <=> ADP + Orthophosphate + UDP-N-acetylmuramoyl-L-alanyl-D-glutamate (R02783, EC 6.3.2.9). Catalysed by UDP-N-acetylmuramoylalanine--D-glutamate ligase: HYI43_08065.
- L-Glutamate <=> D-Glutamate (R00260, EC 5.1.1.3). Catalysed by glutamate racemase: racE (HYI43_08500).
- L-Ornithine <=> D-Ornithine (R00672, EC 5.1.1.12). Catalysed by ornithine racemase: HYI43_04050.
- D-Phenylalanine <=> Phenylpyruvate. D-Phenylalanine + 2-Oxoglutarate <=> Phenylpyruvate + D-Glutamate (R01582, EC 2.6.1.21). Catalysed by D-alanine transaminase: dat.
- meso-2,6-Diaminoheptanedioate => L-Lysine. meso-2,6-Diaminoheptanedioate <=> L-Lysine + CO2 (R00451, EC 4.1.1.20). Catalysed by diaminopimelate decarboxylase: lysA (HYI43_07015).
- D-Lysine => 6-Amino-2-oxohexanoate. D-Lysine + 2-Oxo acid <=> 6-Amino-2-oxohexanoate + D-Amino acid (R02851, EC 2.6.1.21). Catalysed by D-alanine transaminase: dat.

The pathway described above: D-Amino acid metabolism - Staphylococcus taiwanensis
KEGG pathway stas00470
Class: Metabolism > Metabolism of other amino acids
